Organism: Zea mays
Source: MapMan bin assignment (MapMan store resource 537)

Genes assigned to this bin (1):
- LOC100279618 (uncharacterized LOC100279618)

MapMan bin: Lipid metabolism > sphingolipid metabolism > complex sphingolipid biosynthesis > glycosylinositol phosphorylceramide (GIPC) biosynthesis > inositol phosphorylceramide glucuronosyltransferase (IPUT1)
Identifier: 5.4.3.3.2
Parent bin: Lipid metabolism > sphingolipid metabolism > complex sphingolipid biosynthesis > glycosylinositol phosphorylceramide (GIPC) biosynthesis
